# Glutathione metabolism - Caldisphaera lagunensis
KEGG pathway clg00480
Organism: Caldisphaera lagunensis (Prokaryotes > Archaea > Thermoproteota > Caldisphaera)
Genes are placed on KEGG's reference pathway by orthology. The organism may not use every step.
Class: Metabolism > Metabolism of other amino acids

[Reactions]
* NADP+ => NADPH. Isocitrate + NADP+ <=> 2-Oxoglutarate + CO2 + NADPH + H+ (R00267, EC 1.1.1.42). Catalysed by isocitrate dehydrogenase: Calag_0780.
* Putrescine => Spermidine. S-Adenosylmethioninamine + Putrescine <=> 5'-Methylthioadenosine + Spermidine (R01920, EC 2.5.1.16). Catalysed by spermidine synthase: Calag_0864.
* Cadaverine => Aminopropylcadaverine. S-Adenosylmethioninamine + Cadaverine <=> 5'-Methylthioadenosine + Aminopropylcadaverine (R08359, EC 2.5.1.16). Catalysed by spermidine synthase: Calag_0864.
